Organism: Zea mays
Source: MapMan bin assignment (PLAZA 5.0)

Factor (1):
- LOC100272345 (uncharacterized LOC100272345)

MapMan bin: Vesicle trafficking > post-Golgi trafficking > vesicle tethering > RAB-GTPase guanyl-nucleotide exchange
Identifier: 22.3.4.3
Parent bin: Vesicle trafficking > post-Golgi trafficking > vesicle tethering
Child terms with annotated genes: Vesicle trafficking > post-Golgi trafficking > vesicle tethering > RAB-GTPase guanyl-nucleotide exchange > RAB-H1 GTPase nucleotide exchange factor (LOT) (1)
